Organism: Ceratophyllum demersum
Source: MapMan bin assignment (PLAZA 5.0)

Genes assigned to this bin (2):
- CDE01G0757
- CDE03G0010

MapMan bin: External stimuli response > salinity > SOS (Salt Overly Sensitive) signalling pathway > SOS3-SOS2 signalling > protein kinase (SOS2)
Identifier: 26.6.1.1.2
Parent bin: External stimuli response > salinity > SOS (Salt Overly Sensitive) signalling pathway > SOS3-SOS2 signalling
